Beta-carotene biosynthesis in Aspergillus aculeatus ATCC 16872

Class: Carotenoid biosynthesis. Proteins placed by automatic annotation (unreviewed entries).

Member: lycopene beta-cyclase (EC 5.5.1.19); 15-cis-phytoene synthase (EC 2.5.1.32). Genes: ASPACDRAFT_78157 (A0A1L9WVL7)
  gamma-carotene = all-trans-beta-carotene [RHEA:32239]
  all-trans-lycopene = gamma-carotene [RHEA:32219]
  2 (2E,6E,10E)-geranylgeranyl diphosphate = 15-cis-phytoene + 2 diphosphate [RHEA:34475]
